N-acetylmuramate degradation in Oceanobacillus picturae

Class: Amino-sugar metabolism. Proteins placed by automatic annotation (unreviewed entries).

Member: N-acetylmuramic acid 6-phosphate etherase (EC 4.2.1.126). Genes: murQ (BN988_01848, W9ACW2)
  N-acetyl-D-muramate 6-phosphate + H2O = N-acetyl-D-glucosamine 6-phosphate + (R)-lactate [RHEA:26410]
